Thiamine diphosphate biosynthesis in Pararhodospirillum oryzae

Class: Cofactor biosynthesis. Proteins placed by automatic annotation (unreviewed entries).

Sub-pathway: 4-methyl-5-(2-phosphoethyl)-thiazole from 5-(2-hydroxyethyl)-4-methylthiazole
Step 1 of 1: hydroxyethylthiazole kinase (EC 2.7.1.50). Genes: thiM (ROR02_09310, A0A512H5Y9)
  5-(2-hydroxyethyl)-4-methylthiazole + ATP = 4-methyl-5-(2-phosphooxyethyl)-thiazole + ADP + H(+) [RHEA:24212]

Sub-pathway: thiamine phosphate from 4-amino-2-methyl-5-diphosphomethylpyrimidine and 4-methyl-5-(2-phosphoethyl)-thiazole
Step 1 of 1: thiamine phosphate synthase (EC 2.5.1.3). Genes: thiE (ROR02_04020, A0A512H4B3)
  2-(2-carboxy-4-methylthiazol-5-yl)ethyl phosphate + 4-amino-2-methyl-5-(diphosphooxymethyl)pyrimidine + 2 H(+) = thiamine phosphate + CO2 + diphosphate [RHEA:47848]
  4-methyl-5-(2-phosphooxyethyl)-thiazole + 4-amino-2-methyl-5-(diphosphooxymethyl)pyrimidine + H(+) = thiamine phosphate + diphosphate [RHEA:22328]
  2-[(2R,5Z)-2-carboxy-4-methylthiazol-5(2H)-ylidene]ethyl phosphate + 4-amino-2-methyl-5-(diphosphooxymethyl)pyrimidine + 2 H(+) = thiamine phosphate + CO2 + diphosphate [RHEA:47844]

Sub-pathway: thiamine diphosphate from thiamine phosphate
Step 1 of 1: thiamine-phosphate kinase (EC 2.7.4.16). Genes: thiL (ROR02_26080, A0A512HAJ6)
  thiamine phosphate + ATP = thiamine diphosphate + ADP [RHEA:15913]

Not placed at a step:
Member: phosphomethylpyrimidine synthase (EC 4.1.99.17). Genes: thiC (ROR02_09300, A0A512H5R0)
  5-amino-1-(5-phospho-beta-D-ribosyl)imidazole + S-adenosyl-L-methionine = 4-amino-2-methyl-5-(phosphooxymethyl)pyrimidine + CO + 5'-deoxyadenosine + formate + L-methionine + 3 H(+) [RHEA:24840]
Member: thiazole synthase (EC 2.8.1.10). Genes: thiG (ROR02_25000, A0A512HA99)
  [ThiS sulfur-carrier protein]-C-terminal-Gly-aminoethanethioate + 2-iminoacetate + 1-deoxy-D-xylulose 5-phosphate = [ThiS sulfur-carrier protein]-C-terminal Gly-Gly + 2-[(2R,5Z)-2-carboxy-4-methylthiazol-5(2H)-ylidene]ethyl phosphate + 2 H2O + H(+) [RHEA:26297]
Other members. Genes: ROR02_15520 (A0A512H7K3)
